A KEGG organism pathway
Organism: Megalodesulfovibrio gigas (Prokaryotes > Bacteria > Thermodesulfobacteriota > Megalodesulfovibrio)
Projected from a reference pathway through KEGG orthologs, so not all of it need apply to this organism.

[Reactions]
- Palmitoyl-CoA => 3-Dehydrosphinganine. Palmitoyl-CoA + L-Serine <=> 3-Dehydrosphinganine + CoA + CO2 (R01281, EC 2.3.1.50). Catalysed by serine palmitoyltransferase: DGI_3426.
- N-Acylsphingosine => Glucosylceramide. UDP-glucose + N-Acylsphingosine <=> UDP + Glucosylceramide (R01497, EC 2.4.1.80). Catalysed by ceramide glucosyltransferase: DGI_1178.
- 3-Dehydrosphinganine => Oxidized ceramide. 3-Dehydrosphinganine + Acyl-CoA <=> Oxidized ceramide + CoA (R13552, EC 2.3.1.-). Catalysed by bacterial ceramide synthase: DGI_2348.

This pathway is Sphingolipid metabolism - Megalodesulfovibrio gigas.
KEGG pathway dgg00600
Class: Metabolism > Lipid metabolism
